Organism: Rattus norvegicus (translated from human by orthology)

Regulation collected from pathway and interaction resources:
A0A8I5ZV45 inhibits [this gene product] [HINT, IntAct, SIGNOR; PMID 22582013, 26091039, 25789606, 34433585]
A0A8I6AFJ9 activates [this gene product] [HPRD, SIGNOR; PMID 11375993, 25545242]
Mmp3 activates [this gene product] [HPRD, SIGNOR; PMID 11375993, 25545242]
Alpl (Alkaline phosphatase, tissue-nonspecific isozyme) inhibits [this gene product] [SIGNOR; PMID 23427088]
Csnk2a1 (Casein kinase II subunit alpha) acts on [this gene product] [HPRD, PhosphoPoint, iPTMnet; PMID 8663267]
Csnk2a2 acts on [this gene product] [HPRD, PhosphoPoint, iPTMnet; PMID 8663267]
Hnf1b (Hepatocyte nuclear factor 1-beta) acts on [this gene product] [SPIKE; PMID 16297991]
Prkca acts on [this gene product] [HPRD, PhosphoPoint, PhosphoSite, iPTMnet; PMID 8663267]
Prkg1 acts on [this gene product] [HPRD, PhosphoPoint, iPTMnet; PMID 8663267]
Signalling regulators without a cited paper, each activates [this gene product]: A0A0G2JSI8, A0A0G2JTJ4, A0A7U3L4H9, A0A7U3L5J8, A0A8I6A2F9, A6HPY1, A6HTK6, A6HYH3, A6JXD0, A6K649, Csf1, Fgf1, Fgf10, Fgf11, Fgf13, Fgf14, Fgf16, Fgf17, Fgf18, Fgf2, Fgf20, Fgf21, Fgf23, Fgf4, Fgf8, Fgf9, Fgfr1, Fgfr2, Fgfr3, Fgfr4, Ifng, Nr4a2, Ret, Sdc2, Tgfb1, Tp53 [Wang]
Signalling regulators without a cited paper, each inhibits [this gene product]: Calca, Hdac3 [Wang]
Runx2 induces transcription of [this gene product] [ExTRI, GEREDB, NTNU.Curated, SIGNOR, TFactS; PMID 11331591, 14506237, 16195230, 16670084, 18410224, 19259985, 19649655, 19903460, 19915614, 20713445, 21455926, 23644099, 9794229]
Jun (Transcription factor Jun) induces transcription of [this gene product] [ExTRI, NTNU.Curated, RegNetwork, TFactS, TRED, DoRothEA confidence A; PMID 14990565, 15557322, 15790955, 16491116, 17360982, 19880446, 20339243, 21467818]
A6KC47 induces transcription of [this gene product] [ExTRI, GEREDB, NTNU.Curated, TFactS; PMID 16195230, 20227497, 20713445, 23644099, 7705332, 7981122, 8119880]
Smad1 induces transcription of [this gene product] [ExTRI, GEREDB, GOA, RegNetwork, TFactS, TRED, DoRothEA confidence A; PMID 10625647, 14672939, 19664780, 20965237, 21276840, 21467818]
Creb1 (Cyclic AMP-responsive element-binding protein 1) induces transcription of [this gene product] [ExTRI, NTNU.Curated, TFactS, DoRothEA confidence D; PMID 17413042, 20587945, 20965237, 21276840, 21467818]
Esr1 induces transcription of [this gene product] [ExTRI, NTNU.Curated; PMID 10428965, 11522780, 12761896, 18234909, 9869301]
Dlx5 induces transcription of [this gene product] [SIGNOR, TFactS; PMID 17335796, 20587945, 20965237, 21276840]
Esrra (Steroid hormone receptor ERR1) induces transcription of [this gene product] [ExTRI, GEREDB, GOA, NTNU.Curated; PMID 10428965, 18234909, 19462000, 23680656]
Fos (Protein c-Fos) induces transcription of [this gene product] [ExTRI, NTNU.Curated, PAZAR, DoRothEA confidence D; PMID 15790955, 16491116, 17360982, 17413042]
Ets1 induces transcription of [this gene product] [ExTRI, NTNU.Curated, RegNetwork, TFactS, TRED, DoRothEA confidence D; PMID 16670084, 8635216, 9794229]
Sp1 (Transcription factor Sp1) induces transcription of [this gene product] [ExTRI, RegNetwork, TRED, TRRUST, DoRothEA confidence A; PMID 11126367, 17689681, 24240095]
A0A0G2JTJ9 induces transcription of [this gene product] [GEREDB, TRRUST, DoRothEA confidence D; PMID 20404171, 21703197]
A0A8I5ZY95 induces transcription of [this gene product] [ExTRI, HTRI, HTRIdb, DoRothEA confidence D; PMID 18459127, 21190594]
A6HQV2 induces transcription of [this gene product] [Pavlidis2021, TFactS, DoRothEA confidence D; PMID 11719506, 19556240]
A6K0R2 represses transcription of [this gene product] [ExTRI, NTNU.Curated, TFactS; PMID 11042172, 21294585]
B0BMU5 induces transcription of [this gene product] [ExTRI, GEREDB, NTNU.Curated, TFactS, TRRUST, DoRothEA confidence D; PMID 11891324, 9649510]
Ctnnb1 induces transcription of [this gene product] [Pavlidis2021, TFactS; PMID 19213727, 21772333]
Egr1 induces transcription of [this gene product] [ExTRI, KEGG, NTNU.Curated, PAZAR, DoRothEA confidence A; PMID 19557503, 20417179]
Ep300 induces transcription of [this gene product] [TFactS; PMID 20339243, 21467818]
Erg induces transcription of [this gene product] [ExTRI, NTNU.Curated, SIGNOR, TRRUST, DoRothEA confidence D; PMID 21669963, 23093599]
Ets2 induces transcription of [this gene product] [ExTRI, NTNU.Curated, RegNetwork, SIGNOR, TRED, DoRothEA confidence D; PMID 10854070, 11175361]
Hdac1 (Histone deacetylase 1) represses transcription of [this gene product] [TRRUST; PMID 20609221, 22422937]
Htatip2 represses transcription of [this gene product] [ExTRI, TRRUST; PMID 18537194, 19349353]
Lef1 induces transcription of [this gene product] [ExTRI, GEREDB, NTNU.Curated, RegNetwork, TRED, DoRothEA confidence D; PMID 14990565, 19901966]
Pou2f1 induces transcription of [this gene product] [ExTRI, GEREDB, NTNU.Curated, RegNetwork, TRED, TRRUST, DoRothEA confidence A; PMID 11126367, 12650610]
Smad3 (SMAD family member 3) induces transcription of [this gene product] [ExTRI, NTNU.Curated, TFactS; PMID 11042172, 21294585]
Smad4 (SMAD family member 4) induces transcription of [this gene product] [ExTRI, NTNU.Curated, TFactS; PMID 11042172, 21294585]
A6IHU9 represses transcription of [this gene product] [GEREDB, TFactS; PMID 9649510]
Etv4 induces transcription of [this gene product] [ExTRI, NTNU.Curated, RegNetwork, TRED, DoRothEA confidence D; PMID 14990565]
Foxd3 induces transcription of [this gene product] [ExTRI, NTNU.Curated, TRRUST, DoRothEA confidence D; PMID 11891324]
Ing4 represses transcription of [this gene product] [TRRUST; PMID 17848618]
Notch1 (Neurogenic locus notch homolog protein 1) represses transcription of [this gene product] [GOA; PMID 19695258]
Nr3c1 induces transcription of [this gene product] [TRRUST, DoRothEA confidence D; PMID 11126367]
Ppara (Peroxisome proliferator-activated receptor alpha) represses transcription of [this gene product] [ExTRI, GEREDB, NTNU.Curated; PMID 17360982]
Rbpj induces transcription of [this gene product] [TFactS; PMID 16195230]
Runx3 represses transcription of [this gene product] [ExTRI, NTNU.Curated; PMID 23774402]
Smad2 (SMAD family member 2) induces transcription of [this gene product] [TFactS; PMID 11042172]
Sox9 (Transcription factor SOX-9) represses transcription of [this gene product] [ExTRI, NTNU.Curated; PMID 22046352]
Tbx3 (T-box transcription factor TBX3) represses transcription of [this gene product] [ExTRI, NTNU.Curated; PMID 21455926]
Tcf7l2 induces transcription of [this gene product] [Pavlidis2021; PMID 21772333]
Phosphorylation at Ser162 by Prkca [KEA; PMID 8663267]
Binding partners, no direction known: A0A8I5ZR21 [HINT, HPRD, IntAct, Lit-BM-17, SPIKE; PMID 22779921, 25910212, 16189514, 21988832, 25416956, 16713569]; A6J690 [HINT, HPRD, Lit-BM-17, SPIKE; PMID 11162551, 16713569]; Abcf3 [HPRD, SPIKE; PMID 16169070, 16713569]; Ctnnbl1 [HPRD, SPIKE; PMID 16189514, 16713569]; Igfbp5 [HPRD, SPIKE; PMID 10698186, 16713569]; Pdlim7 [HPRD, SPIKE; PMID 16189514, 16713569]

Target: Spp1
Identifier: P08721
Protein name: Osteopontin